Organism: Mus musculus (translated from human by orthology)
Evidence: text mining, prediction, high-throughput screens or automatic expansion of pathway diagrams; not curated as such by hand

Text-mined or predicted regulation:
- Cdk1 (Cyclin-dependent kinase 1) acts on [this gene product] [NetworKIN; PMID 17570479]
- Egf (Pro-epidermal growth factor) acts on [this gene product] [BEL-Large-Corpus; PMID 17081983]
- Gsk3b (Glycogen synthase kinase-3 beta) acts on [this gene product] [NetworKIN; PMID 17570479]
- Mapk8 acts on [this gene product] [NetworKIN; PMID 17570479]
- Esr1 (Estrogen receptor) induces transcription of [this gene product] [ExTRI, PAZAR, DoRothEA confidence D; PMID 19720835, 24632205]
- Ncoa1 (Nuclear receptor coactivator 1) induces transcription of [this gene product] [ExTRI; PMID 15988012]
- Ncoa2 (Nuclear receptor coactivator 2) induces transcription of [this gene product] [ExTRI; PMID 15988012]
- Ncoa3 induces transcription of [this gene product] [ExTRI; PMID 15988012]
- Transcription factors without a cited paper, each regulates transcription of [this gene product]: Atf1, Creb1, Ets2, Etv4, Sp1 [RegNetwork, TRED, DoRothEA confidence D]; Ctcf, E2f1, Egr1 [PAZAR, DoRothEA confidence D]; Esr2, Snai2, Znf740 [ReMap, DoRothEA confidence D]; Ets1 [HOCOMOCO, PAZAR, DoRothEA confidence C]; Tfap2c [JASPAR, PAZAR, DoRothEA confidence C]
- Phosphorylation at Ser436 by Egf [BEL-Large-Corpus; PMID 17081983]

Target: Flii
Identifier: Q9JJ28
Protein name: Protein flightless-1 homolog